Alanine, aspartate and glutamate metabolism - Thermococcus sp. 2319x1
KEGG pathway thv00250
Organism: Thermococcus sp. 2319x1 (Prokaryotes > Archaea > Methanobacteriota > Thermococcus)
Genes are placed on KEGG's reference pathway by orthology. The organism may not use every step.
Class: Metabolism > Amino acid metabolism

## Reactions
  4-Aminobutanoate <=> Succinate semialdehyde. 4-Aminobutanoate + 2-Oxoglutarate <=> Succinate semialdehyde + L-Glutamate (R01648, EC 2.6.1.19). Catalysed by 4-aminobutyrate aminotransferase: ADU37_CDS08510, ADU37_CDS13120, ADU37_CDS21500.
  L-Glutamate <=> Ammonia + 2-Oxoglutarate. L-Glutamate + NAD+ + H2O <=> 2-Oxoglutarate + Ammonia + NADH + H+ (R00243, EC 1.4.1.3). Catalysed by glutamate dehydrogenase (NAD(P)+): ADU37_CDS12930.
  L-Glutamate <=> Ammonia + 2-Oxoglutarate. L-Glutamate + NADP+ + H2O <=> 2-Oxoglutarate + Ammonia + NADPH + H+ (R00248, EC 1.4.1.13, 1.4.1.3). Catalysed by glutamate dehydrogenase (NAD(P)+): ADU37_CDS12930; glutamate synthase (NADPH) small chain: ADU37_CDS09680.
  L-Glutamine + 2-Oxoglutarate => L-Glutamate. 2 L-Glutamate + NADP+ <=> L-Glutamine + 2-Oxoglutarate + NADPH + H+ (R00114, EC 1.4.1.13). Catalysed by glutamate synthase (NADPH) small chain: ADU37_CDS09680.
  L-Glutamate => L-Glutamine. ATP + L-Glutamate + Ammonia <=> ADP + Orthophosphate + L-Glutamine (R00253, EC 6.3.1.2). Catalysed by glutamine synthetase: ADU37_CDS18720.
  L-Glutamine => Ammonia + L-Glutamate. L-Glutamine + H2O <=> L-Glutamate + Ammonia (R00256, EC 3.5.1.2). Catalysed by phosphoribosylformylglycinamidine synthase subunit PurQ / glutaminase: ADU37_CDS22660.
  L-Glutamine => D-Glucosamine 6-phosphate. L-Glutamine + D-Fructose 6-phosphate <=> L-Glutamate + D-Glucosamine 6-phosphate (R00768, EC 2.6.1.16). Catalysed by glutamine---fructose-6-phosphate transaminase (isomerizing): ADU37_CDS03460, ADU37_CDS07280.
  L-Glutamine => 5-Phosphoribosylamine. 5-Phosphoribosylamine + Diphosphate + L-Glutamate <=> L-Glutamine + 5-Phospho-alpha-D-ribose 1-diphosphate + H2O (R01072, EC 2.4.2.14). Catalysed by amidophosphoribosyltransferase: ADU37_CDS22820.
  Pyruvate => L-Alanine. L-Alanine + NAD+ + H2O <=> Pyruvate + Ammonia + NADH + H+ (R00396, EC 1.4.1.1). Catalysed by alanine dehydrogenase: ADU37_CDS13570.
  L-Aspartate <=> Oxaloacetate. L-Aspartate + 2-Oxoglutarate <=> Oxaloacetate + L-Glutamate (R00355, EC 2.6.1.1). Catalysed by aspartate aminotransferase: ADU37_CDS10220, ADU37_CDS13830.
  L-Aspartate => Oxaloacetate. L-Aspartate + H2O + Oxygen <=> Oxaloacetate + Ammonia + Hydrogen peroxide (R00357, EC 1.4.3.16). Catalysed by L-aspartate oxidase: ADU37_CDS22390.
  L-Asparagine => L-Aspartate. L-Asparagine + H2O <=> L-Aspartate + Ammonia (R00485, EC 3.5.1.1). Catalysed by L-asparaginase: ADU37_CDS16950; L-asparaginase / beta-aspartyl-peptidase: ADU37_CDS02090.
  L-Aspartate <=> D-Aspartate (R00491, EC 5.1.1.13). Catalysed by aspartate racemase: ADU37_CDS04880.
  L-Aspartate <=> L-Asparagine. ATP + L-Aspartate + L-Glutamine + H2O <=> AMP + Diphosphate + L-Asparagine + L-Glutamate (R00578, EC 6.3.5.4). Catalysed by asparagine synthase (glutamine-hydrolysing): ADU37_CDS15330.
  L-Aspartate => N6-(1,2-Dicarboxyethyl)-AMP. GTP + IMP + L-Aspartate <=> GDP + Orthophosphate + N6-(1,2-Dicarboxyethyl)-AMP (R01135, EC 6.3.4.4). Catalysed by adenylosuccinate synthase: ADU37_CDS12250.
  N6-(1,2-Dicarboxyethyl)-AMP => Fumarate. N6-(1,2-Dicarboxyethyl)-AMP <=> Fumarate + AMP (R01083, EC 4.3.2.2). Catalysed by adenylosuccinate lyase: ADU37_CDS09320.
  L-Aspartate => N-Carbamoyl-L-aspartate. Carbamoyl phosphate + L-Aspartate <=> Orthophosphate + N-Carbamoyl-L-aspartate (R01397, EC 2.1.3.2). Catalysed by aspartate carbamoyltransferase catalytic subunit: ADU37_CDS03740; aspartate carbamoyltransferase regulatory subunit: ADU37_CDS03730.

## Compounds on the reference map, across all species
Ammonia; Pyruvate; L-Glutamate; 2-Oxoglutarate; Oxaloacetate; L-Alanine; Succinate; L-Aspartate; L-Glutamine; Fumarate; L-Asparagine; Citrate; Carbamoyl phosphate; Succinate semialdehyde; 4-Aminobutanoate; D-Glucosamine 6-phosphate; D-Aspartate; N-Carbamoyl-L-aspartate; 2-Oxoglutaramate; N-Acetyl-L-aspartate; 2-Oxosuccinamate; 5-Phosphoribosylamine; N-(L-Arginino)succinate; N6-(1,2-Dicarboxyethyl)-AMP; (S)-1-Pyrroline-5-carboxylate; N-Acetylaspartylglutamate; beta-Citryl-L-glutamate; N-Acetylaspartylglutamylglutamate

## Related pathways
  Glycolysis / Gluconeogenesis; Citrate cycle (TCA cycle); Arginine biosynthesis; Purine metabolism; Pyrimidine metabolism; Glycine, serine and threonine metabolism; Monobactam biosynthesis; Lysine biosynthesis; Arginine and proline metabolism; beta-Alanine metabolism; Cyanoamino acid metabolism; D-Amino acid metabolism; Glutathione metabolism; Amino sugar and nucleotide sugar metabolism; Pyruvate metabolism; Glyoxylate and dicarboxylate metabolism; Butanoate metabolism; C5-Branched dibasic acid metabolism; Nicotinate and nicotinamide metabolism; Pantothenate and CoA biosynthesis; Porphyrin metabolism; Nitrogen metabolism
